# Protein homeostasis > ubiquitin-proteasome system > ubiquitin-fold protein conjugation > Cullin-based ubiquitylation complexes > SKP1-CUL1-FBX (SCF) E3 ubiquitin ligase complexes > F-BOX substrate adaptor activities > substrate adaptor (InLYP1)

Organism: Physcomitrium patens
Source: MapMan bin assignment (MapMan store resource 542)

Genes assigned to this bin (1):
- pp3c16_5370v3.1

Identifier: 19.2.2.8.1.4.5
Parent bin: Protein homeostasis > ubiquitin-proteasome system > ubiquitin-fold protein conjugation > Cullin-based ubiquitylation complexes > SKP1-CUL1-FBX (SCF) E3 ubiquitin ligase complexes > F-BOX substrate adaptor activities
